Pathway: Sulfoquinovose metabolism - Bacillus tequilensis
KEGG pathway bteq00566
Organism: Bacillus tequilensis (Prokaryotes > Bacteria > Bacilli > Bacillus)
Projected from a reference pathway through KEGG orthologs, so not all of it need apply to this organism.
Only part of this genome's gene assignments is listed here.

Reactions
* (2R)-3-Sulfolactate <=> 3-Sulfopyruvate. (2R)-3-Sulfolactate + NAD+ <=> 3-Sulfopyruvate + NADH + H+ (R07136, EC 1.1.1.37). Catalysed by malate dehydrogenase: mdh (G4P54_14835).
